Spermidine biosynthesis in Corynebacterium glutamicum ATCC 13032

Class: Amine and polyamine biosynthesis. Proteins placed by automatic annotation (unreviewed entries).

Sub-pathway: spermidine from putrescine
Step 1 of 1: spermidine synthase (EC 2.5.1.16). Genes: speE (Cgl2702, Q8NM77)
  S-adenosyl 3-(methylsulfanyl)propylamine + putrescine = S-methyl-5'-thioadenosine + spermidine + H(+) [RHEA:12721]
